A KEGG organism pathway
Organism: Bipolaris oryzae (Eukaryotes > Fungi > Ascomycetes > Dothideomycetes)
The steps and any description are KEGG's general ones. This genome's genes are matched to them by orthology.

Interactions and regulation (reference wiring, genes placed by orthology)
- COCMIDRAFT_110979 [PABPC] activates COCMIDRAFT_107319 [PAN3] by binding.

Genes
- COCMIDRAFT_31931: hypothetical protein [K12584; EC 3.6.1.59]
- COCMIDRAFT_32704: hypothetical protein [K07573]
- COCMIDRAFT_26451: hypothetical protein [K03679]
- COCMIDRAFT_34663: hypothetical protein [K03681]
- COCMIDRAFT_919: hypothetical protein [K12586]
- COCMIDRAFT_613: hypothetical protein [K12587]
- COCMIDRAFT_22243: hypothetical protein [K12589]
- COCMIDRAFT_7698: hypothetical protein [K11600]
- COCMIDRAFT_1368: hypothetical protein [K12590]
- COCMIDRAFT_108091: hypothetical protein [K03678]
- COCMIDRAFT_8422: hypothetical protein [K12585; EC 3.1.13.-]
- COCMIDRAFT_50233: hypothetical protein [K12592]
- COCMIDRAFT_25999: hypothetical protein [K03514; EC 2.7.7.19]
- COCMIDRAFT_84282: hypothetical protein [K03514; EC 2.7.7.19]
- COCMIDRAFT_105310: hypothetical protein [K12598; EC 5.6.2.6]
- COCMIDRAFT_102637: hypothetical protein [K12599; EC 5.6.2.6]
- COCMIDRAFT_8676: hypothetical protein [K12600]
- COCMIDRAFT_26826: hypothetical protein [K12601]
- COCMIDRAFT_22714: hypothetical protein [K12603; EC 3.1.13.4]
- COCMIDRAFT_85171: hypothetical protein [K12604]
- COCMIDRAFT_98550: hypothetical protein [K12605]
- COCMIDRAFT_100336: hypothetical protein [K12580]
- COCMIDRAFT_105223: hypothetical protein [K10643; EC 2.3.2.27]
- COCMIDRAFT_89922: hypothetical protein [K12606]
- COCMIDRAFT_31597: hypothetical protein [K12608]
- COCMIDRAFT_498: hypothetical protein [K12609]
- COCMIDRAFT_110979: hypothetical protein [K13126]
- COCMIDRAFT_107319: hypothetical protein [K12572]
- COCMIDRAFT_24769: hypothetical protein [K12613; EC 3.6.1.62]
- COCMIDRAFT_93013: hypothetical protein [K12614; EC 5.6.2.7]
- COCMIDRAFT_569: hypothetical protein [K12617]
- COCMIDRAFT_87157: hypothetical protein [K12620]
- COCMIDRAFT_104637: hypothetical protein [K12621]
- COCMIDRAFT_86287: hypothetical protein [K12622]
- COCMIDRAFT_39744: hypothetical protein [K12623]
- COCMIDRAFT_37503: hypothetical protein [K12624]
- COCMIDRAFT_5104: hypothetical protein [K12625]
- COCMIDRAFT_6274: hypothetical protein [K12626]
- COCMIDRAFT_105408: hypothetical protein [K12627]
- COCMIDRAFT_104101: hypothetical protein [K01689; EC 4.2.1.11]
- COCMIDRAFT_32384: hypothetical protein [K00850; EC 2.7.1.11]
- COCMIDRAFT_23648: hypothetical protein [K04043]
- COCMIDRAFT_103094: hypothetical protein [K04077; EC 5.6.1.7]

This pathway is RNA degradation - Bipolaris oryzae.
KEGG pathway bor03018
Class: Genetic Information Processing > Folding, sorting and degradation

The correct processing, quality control and turnover of cellular RNA molecules are critical to many aspects in the expression of genetic information. In eukaryotes, two major pathways of mRNA decay exist and both pathways are initiated by poly(A) shortening of the mRNA. In the 5' to 3' pathway, this is followed by decapping which then permits the 5' to 3' exonucleolytic degradation of transcripts. In the 3' to 5' pathway, the exosome, a large multisubunit complex, plays a key role. The exosome exists in archaeal cells, too. In bacteria, endoribonuclease E, a key enzyme involved in RNA decay and processing, organizes a protein complex called degradosome. RNase E or R interacts with the phosphate-dependent exoribonuclease polynucleotide phosphorylase, DEAD-box helicases, and additional factors in the RNA-degrading complex.

Related pathways
- mRNA surveillance pathway
